Lipid metabolism > fatty acid metabolism > fatty acid degradation > auxiliary degradation activities > dienoyl-CoA isomerase
Glycine max, MapMan bin assignment (MapMan store resource 533)

Identifier: 5.1.9.5.2
Parent bin: Lipid metabolism > fatty acid metabolism > fatty acid degradation > auxiliary degradation activities

Genes assigned to this bin (1):
- LOC100804855 (delta(3,5)-Delta(2,4)-dienoyl-CoA isomerase, mitochondrial-like)
